A KEGG organism pathway
Organism: Austrofundulus limnaeus (annual killifish) (Eukaryotes > Animals > Fishes > other Teleostei)
Genes are placed on KEGG's reference pathway by orthology. The organism may not use every step.

Interactions and regulation (reference wiring, genes placed by orthology):
* Ultra-long-chain omega-hydroxy fatty acid binds the complex of krt8 group (krt8, 106518363 [KRT2], 106518364 [KRT2], 106523204 [KRT2], 106525574 [KRT2], 106525718 [KRT2]) + 106523866 [DSG2].

Genes:
* sptlc3 (106515900): serine palmitoyltransferase 3 [K00654; EC 2.3.1.50]
* 106521256: serine palmitoyltransferase 2-like [K00654; EC 2.3.1.50]
* sptlc1 (106522206): serine palmitoyltransferase 1 [K00654; EC 2.3.1.50]
* 106535590: serine palmitoyltransferase 2-like [K00654; EC 2.3.1.50]
* ugcg (106536241): ceramide glucosyltransferase [K00720; EC 2.4.1.80]
* gba1 (106531574): glucosylceramidase [K01201; EC 3.2.1.45]
* furinb (106515632): furin isoform X1 [K01349; EC 3.4.21.75]
* furina (106532108): furin-1-like [K01349; EC 3.4.21.75]
* 106510975: calpain-1 catalytic subunit-like [K01367; EC 3.4.22.52]
* 106515920: calpain-1 catalytic subunit-like [K01367; EC 3.4.22.52]
* 106528973: calpain-1 catalytic subunit-like [K01367; EC 3.4.22.52]
* 106536235: calpain-1 catalytic subunit-like [K01367; EC 3.4.22.52]
* blmh (106527603): bleomycin hydrolase [K01372; EC 3.4.22.40]
* padi2 (106518316): protein-arginine deiminase type-2-like isoform X1 [K01481; EC 3.5.3.15]
* hal (106523644): histidine ammonia-lyase [K01745; EC 4.3.1.3]
* ppp2r1bb (106515438): serine/threonine-protein phosphatase 2A 65 kDa regulatory subunit A beta isoform [K03456]
* ppp2r2d (106513328): serine/threonine-protein phosphatase 2A 55 kDa regulatory subunit B delta isoform [K04354]
* ppp2r2ab (106513562): serine/threonine-protein phosphatase 2A 55 kDa regulatory subunit B alpha isoform-like [K04354]
* 106516650: serine/threonine-protein phosphatase 2A 55 kDa regulatory subunit B gamma isoform [K04354]
* ppp2r2aa (106520125): serine/threonine-protein phosphatase 2A 55 kDa regulatory subunit B alpha isoform isoform X1 [K04354]
* 106521910: serine/threonine-protein phosphatase 2A 55 kDa regulatory subunit B beta isoform isoform X1 [K04354]
* ppp2r2ca (106531115): serine/threonine-protein phosphatase 2A 55 kDa regulatory subunit B gamma isoform-like [K04354]
* 106511248: serine/threonine-protein phosphatase 2A catalytic subunit beta isoform isoform X1 [K04382; EC 3.1.3.16]
* 106517765: serine/threonine-protein phosphatase 2A catalytic subunit beta isoform-like [K04382; EC 3.1.3.16]
* ppp2cab (106524565): serine/threonine-protein phosphatase 2A catalytic subunit alpha isoform [K04382; EC 3.1.3.16]
* kdsr (106534244): 3-ketodihydrosphingosine reductase [K04708; EC 1.1.1.102]
* tgm1l1 (106514937): protein-glutamine gamma-glutamyltransferase K-like isoform X1 [K05619; EC 2.3.2.13]
* 106532550: protein-glutamine gamma-glutamyltransferase K-like [K05619; EC 2.3.2.13]
* tgm5l (106517647): protein-glutamine gamma-glutamyltransferase 2-like [K05622; EC 2.3.2.13]
* tgm2 (106522385): protein-glutamine gamma-glutamyltransferase 2 [K05622; EC 2.3.2.13]
* 106528729: protein-glutamine gamma-glutamyltransferase E-like [K05622; EC 2.3.2.13]
* tgm8 (106528730): protein-glutamine gamma-glutamyltransferase E-like [K05622; EC 2.3.2.13]
* abca12 (106527452): uncharacterized protein LOC106527452 [K05646]
* tjp1b (106526830): tight junction protein ZO-1 [K05701]
* tjp1a (106530660): tight junction protein ZO-1-like [K05701]
* 106510780: claudin-23-like [K06087]
* 106510789: claudin-7-B-like [K06087]
* cldn35 (106511156): claudin-4-like [K06087]
* cldn12 (106511520): claudin-12 isoform X1 [K06087]
* 106511598: claudin-7-like [K06087]
* cldn34a (106512409): claudin-34-like [K06087]
* 106512421: putative claudin-24 [K06087]
* cldn5a (106513634): claudin-5 [K06087]
* cldn2 (106514654): claudin-14-like [K06087]
* cldn15b (106516360): claudin-15-like isoform X1 [K06087]
* cldn20 (106519110): claudin-20 [K06087]
* 106519179: claudin-10-like [K06087]
* 106519714: claudin-14-like [K06087]
* 106520560: claudin-17-like [K06087]
* cldn8.2 (106520561): claudin-8-like [K06087]
* cldn8.1 (106520563): claudin-8-like [K06087]
* cldn26 (106521714): putative claudin-24 [K06087]
* cldn23l (106522370): claudin-23-like [K06087]
* 106523449: claudin-4-like [K06087]
* 106523450: claudin-4-like [K06087]
* cldn3c (106523479): claudin-4-like [K06087]
* 106523482: claudin-3-like [K06087]
* 106523483: claudin-3-like [K06087]
* 106523484: claudin-4-like [K06087]
* cldnb (106523485): claudin-4-like [K06087]
* 106523486: claudin-4-like [K06087]
* cldn29 (106523487): claudin-like protein ZF-A89 [K06087]
* 106523488: claudin-like protein ZF-A89 [K06087]
* 106523489: claudin-like protein ZF-A89 [K06087]
* 106523490: claudin-4-like [K06087]
* cldn5b (106526094): claudin-5-like [K06087]
* cldn7a (106526596): claudin-7-A [K06087]
* 106526646: claudin-4-like [K06087]
* cldn19 (106527409): claudin-19 isoform X1 [K06087]
* 106528174: claudin-10-like [K06087]
* 106528182: claudin-10-like [K06087]
* cldn10l2 (106528183): claudin-10-like isoform X1 [K06087]
* cldni (106529531): claudin-4-like [K06087]
* cldnk (106529779): claudin-4-like [K06087]
* cldn1 (106530404): claudin-1-like [K06087]
* 106530779: claudin-20-like [K06087]
* cldn15la (106531180): claudin-15-like [K06087]
* 106531436: claudin-34-like [K06087]
* cldn11a (106532223): claudin-11-like [K06087]
* cldnf (106533053): claudin-4-like [K06087]
* 106533054: claudin-4-like [K06087]
* 106533055: claudin-4-like [K06087]
* 106533056: claudin-4-like [K06087]
* cldne (106533057): claudin-like protein ZF-A89 [K06087]
* 106533058: claudin-4-like [K06087]
* 106533059: claudin-4-like [K06087]
* 106533060: claudin-4-like [K06087]
* 106533061: claudin-4-like [K06087]
* 106533062: claudin-4-like [K06087]
* 106533064: claudin-3-like [K06087]
* cldn15a (106533334): claudin-15 [K06087]
* 106533765: claudin-11-like [K06087]
* 106536119: claudin-1-like [K06087]
* si:ch73-61d6.3 (106516804): occludin [K06088]
* 106525961: occludin [K06088]
* oclnb (106531758): occludin [K06088]
* oclna (106536663): occludin [K06088]
* col4a2 (106523935): collagen alpha-2(IV) chain isoform X1 [K06237]
* col4a1 (106523936): collagen alpha-1(IV) chain [K06237]
* col4a5 (106524458): collagen alpha-5(IV) chain isoform X1 [K06237]
* col4a6 (106524459): collagen alpha-6(IV) chain-like [K06237]
* 106532633: collagen alpha-2(IV) chain-like [K06237]
* 106532640: collagen alpha-4(IV) chain-like [K06237]
* col4a3 (106534196): collagen alpha-1(I) chain-like [K06237]
* 106534261: collagen alpha-6(IV) chain-like [K06237]
* col4a4 (106536180): collagen alpha-4(IV) chain-like [K06237]
* lama5 (106528741): laminin, alpha 3/5 [K06240]
* 106534083: laminin, alpha 3/5 [K06240]
* lama3 (106534161): laminin, alpha 3/5 [K06240]
* lamb3 (106536528): laminin, beta 3 [K06244]
* lamc2 (106531545): laminin, gamma 2 [K06246]
* itga6a (106512651): integrin alpha 6 [K06485]
* 106526147: integrin alpha 6 [K06485]
* itgb4 (106533341): integrin beta 4 [K06525]
* 106523866: desmoglein-2-like [K07597]
* col17a1b (106513423): collagen alpha-1(XVII) chain-like [K07603]
* col17a1a (106524480): collagen alpha-1(XVII) chain-like [K07603]
* 106511511: keratin, type I cytoskeletal 13-like [K07604]
* si:ch211-243g18.2 (106514537): keratin, type I cytoskeletal 18-like [K07604]
* 106518362: keratin, type I cytoskeletal 18-like [K07604]
* 106518778: keratin, type I cytoskeletal 13-like [K07604]
* 106518779: keratin, type I cytoskeletal 13-like [K07604]
* 106518780: keratin, type I cytoskeletal 19-like [K07604]
* 106518781: keratin, type I cytoskeletal 47 kDa-like [K07604]
* 106525571: keratin, type I cytoskeletal 18-like [K07604]
* krt18a.1 (106525572): keratin, type I cytoskeletal 18 [K07604]
* 106525717: keratin, type I cytoskeletal 18-like [K07604]
* 106526935: keratin, type I cytoskeletal 13-like [K07604]
* 106528100: keratin, type I cytoskeletal 13-like [K07604]
* 106528101: keratin, type I cytoskeletal 13-like [K07604]
* 106528110: keratin, type I cytoskeletal 13-like [K07604]
* krt1-c5 (106528922): keratin, type I cytoskeletal 18-like [K07604]
* 106518363: keratin, type II cytoskeletal 8-like [K07605]
* 106518364: keratin, type II cytoskeletal 8-like [K07605]
* 106523204: keratin, type II cytoskeletal 8-like [K07605]
* krt8 (106525573): keratin, type II cytoskeletal 8-like [K07605]
* 106525574: keratin, type II cytoskeletal cochleal-like [K07605]
* 106525718: intermediate filament protein ON3-like [K07605]
* 106528059: prostasin-like [K08664; EC 3.4.21.-]
* 106528114: trypsin-like [K08664; EC 3.4.21.-]
* 106530624: prostasin-like [K08664; EC 3.4.21.-]
* 106536739: cationic trypsin-like [K08664; EC 3.4.21.-]
* 106536865: mast cell tryptase-like [K08664; EC 3.4.21.-]
* st14 (106517708): suppressor of tumorigenicity 14 protein homolog [K08670; EC 3.4.21.109]
* st14a (106522742): suppressor of tumorigenicity 14 protein homolog [K08670; EC 3.4.21.109]
* st14b (106532781): suppressor of tumorigenicity 14 protein homolog [K08670; EC 3.4.21.109]
* pcsk6 (106526552): proprotein convertase subtilisin/kexin type 6 [K08672; EC 3.4.21.-]
* ephx2 (106527033): bifunctional epoxide hydrolase 2 [K08726; EC 3.3.2.10, 3.1.3.76]
* slc27a4 (106514561): long-chain fatty acid transport protein 4 isoform X1 [K08745; EC 6.2.1.-]
* slc27a1a (106529359): long-chain fatty acid transport protein 1 [K08745; EC 6.2.1.-]
* 106537386: long-chain fatty acid transport protein 1-like [K08745; EC 6.2.1.-]
* jupa (106518776): junction plakoglobin [K10056]
* elovl1b (106513888): elongation of very long chain fatty acids protein 1-like [K10247; EC 2.3.1.199]
* elovl1a (106534581): elongation of very long chain fatty acids protein 1-like [K10247; EC 2.3.1.199]
* elovl8b (106513874): elongation of very long chain fatty acids protein 4-like isoform X1 [K10249; EC 2.3.1.199]
* elovl4a (106514216): elongation of very long chain fatty acids protein 4-like isoform X1 [K10249; EC 2.3.1.199]
* elovl4 (106520030): elongation of very long chain fatty acids protein 4 [K10249; EC 2.3.1.199]
* dspa (106534014): desmoplakin [K10381]
* dst (106522722): dystonin isoform X1 [K10382]
* evpla (106518763): envoplakin [K10383]
* evplb (106523878): envoplakin-like [K10383]
* ppl (106525912): periplakin [K10386]
* 106518295: plakophilin-2-like isoform X1 [K10387]
* pkp1a (106524219): plakophilin-1 [K10387]
* plecb (106525008): plectin-like isoform X1 [K10388]
* ppp2r3a (106525540): serine/threonine-protein phosphatase 2A regulatory subunit B'' subunit alpha [K11583]
* ppp2r3c (106527472): serine/threonine-protein phosphatase 2A regulatory subunit B'' subunit gamma [K11583]
* ppp2r3b (106531873): serine/threonine-protein phosphatase 2A regulatory subunit B'' subunit beta-like isoform X1 [K11583]
* 106510757: serine/threonine-protein phosphatase 2A 56 kDa regulatory subunit epsilon isoform [K11584]
* ppp2r5ca (106522147): serine/threonine-protein phosphatase 2A 56 kDa regulatory subunit gamma isoform isoform X1 [K11584]
* ppp2r5a (106522641): serine/threonine-protein phosphatase 2A 56 kDa regulatory subunit alpha isoform [K11584]
* ppp2r5d (106531467): serine/threonine-protein phosphatase 2A 56 kDa regulatory subunit delta isoform [K11584]
* 106535725: serine/threonine-protein phosphatase 2A 56 kDa regulatory subunit beta isoform-like [K11584]
* 106536655: serine/threonine-protein phosphatase 2A 56 kDa regulatory subunit alpha isoform-like [K11584]
* pkp2 (106521778): plakophilin 2 [K12642]
* abhd5a (106519277): 1-acylglycerol-3-phosphate O-acyltransferase ABHD5 isoform X1 [K13699; EC 2.3.1.51]
* 106524767: 1-acylglycerol-3-phosphate O-acyltransferase ABHD5-like isoform X1 [K13699; EC 2.3.1.51]
* col7a1 (106517955): collagen type VII alpha [K16628]
* gba2 (106529975): non-lysosomal glucosylceramidase isoform X1 [K17108; EC 3.2.1.45]
* s100a10a (106520880): protein S100-A10 [K17274]
* 106517057: hydroperoxide isomerase ALOXE3-like [K18684; EC 4.2.1.152, 5.4.4.7]
* 106519785: hydroperoxide isomerase ALOXE3-like [K18684; EC 4.2.1.152, 5.4.4.7]
* 106520879: protein S100-A4 [K23761]
* s100a11 (106518102): protein S100-A11/13 [K23765]
* si:ch211-105c13.3 (106529906): protein S100-A16-like [K23768]
* cers3b (106514312): ceramide synthase 3 [K24622; EC 2.3.1.297, 2.3.1.298]
* 106524179: kazrin-like isoform X1 [K28344]
* 106534478: kazrin-like isoform X1 [K28344]
* pkp3b (106516738): plakophilin 3 [K28841]
* pkp3a (106521163): plakophilin 3 [K28841]

Name of this pathway: Cornified envelope formation - Austrofundulus limnaeus (annual killifish)
KEGG pathway alim04382
Class: Organismal Systems > Development and regeneration
